DTTP biosynthesis in Eshraghiella crossota DSM 2876

Class: Pyrimidine metabolism. Proteins placed by automatic annotation (unreviewed entries).

Member: thymidylate synthase (EC 2.1.1.45). Genes: thyA (BUTYVIB_01056, D4RYZ2)
  dUMP + (6R)-5,10-methylene-5,6,7,8-tetrahydrofolate = 7,8-dihydrofolate + dTMP [RHEA:12104]
